Peroxisomal fatty acid beta-oxidation in Fusarium graminearum PH-1

Class: Lipid metabolism. Proteins placed by automatic annotation (unreviewed entries).

Member: acyl-CoA oxidase (EC 1.3.3.6). Genes: FGRAMPH1_01T05519 (I1RF24)
  a 2,3-saturated acyl-CoA + O2 = a (2E)-enoyl-CoA + H2O2 [RHEA:38959]
